Pyruvate fermentation to lactate in Microbacterium kyungheense

Class: Fermentation. Proteins placed by automatic annotation (unreviewed entries).

Sub-pathway: (S)-lactate from pyruvate
Step 1 of 1: L-lactate dehydrogenase (EC 1.1.1.27). Genes: ldh (FB391_0025, A0A543FIQ1)
  (S)-lactate + NAD(+) = pyruvate + NADH + H(+) [RHEA:23444]
